Path2Models BMID000000140914: Cysteine and methionine metabolism
Organism: Xanthomonas albilineans (strain GPE PC73 / CFBP 7063)
43 reactions and 53 genes.
The model assigns no subsystems; reactions are grouped by the KEGG pathway of their KEGG reaction, so a group may be only a fragment of its pathway. Arrows are two-way because the pipeline did not curate directions.

1. L-serine hydro-lyase (adding homocysteine; L-cystathionine-forming) (MNXR1363_i), EC 4.2.1.22
   H2O + L-cystathionine dizwitterion ⇌ homocysteine zwitterion + L-serine  (intracellular)
   Genes: XALc_2713 or MetaCyc_GJN1_2722_MONOMER or MetaCyc_GJN1_2705_MONOMER

2. 5-Methyltetrahydrofolate:L-homocysteine S-methyltransferase (MNXR3495_i), EC 2.1.1.13, 2.1.1.14
   L-methionine zwitterion + (6S)-5,6,7,8-tetrahydrofolate ⇌ homocysteine zwitterion + 5-methyltetrahydrofolate(2-)  (intracellular)
   Genes: XALc_1766 or XALc_1767 or XALc_0169 or XALc_2486 or MetaCyc_GJN1_1763_MONOMER or MetaCyc_GJN1_1764_MONOMER

3. 5-Methyltetrahydropteroyltri-L-glutamate:L-homocysteine S-methyltransferase (MNXR7613_i), EC 2.1.1.14
   homocysteine zwitterion + 5-methyltetrahydropteroyltri-L-glutamate(4-) ⇌ tetrahydropteroyltri-L-glutamate(4-) + L-methionine zwitterion  (intracellular)
   Genes: XALc_0169 or XALc_1766 or XALc_1767 or XALc_2486 or MetaCyc_GJN1_169_MONOMER

4. R07396 (MNXR32571_i), EC 2.6.1.2, 2.6.1.42, 2.6.1.5, 2.6.1.57, 2.6.1.6, 2.6.1.73
   4-methylthio-2-oxobutanoate + L-glutamate ⇌ 2-oxoglutarate + L-methionine zwitterion  (intracellular)
   Genes: XALc_0018

5. L-cysteate:2-oxoglutarate aminotransferase (MNXR31786_i), EC 2.6.1.1
   2-oxoglutarate + L-cysteate(1-) ⇌ 3-sulfonatopyruvate(2-) + L-glutamate  (intracellular)
   Genes: MetaCyc_GJN1_870_MONOMER or MetaCyc_GJN1_2570_MONOMER

6. ATP:L-methionine S-adenosyltransferase (MNXR3487_i), EC 2.5.1.6
   H2O + ATP + L-methionine zwitterion ⇌ diphosphate(3-) + S-adenosyl-L-methionine + phosphate  (intracellular)
   Genes: XALc_2787 or MetaCyc_GJN1_2779_MONOMER

7. S-adenosyl-L-methionine carboxy-lyase [(5-deoxy-5-adenosyl)(3-aminopropyl)methylsulfonium-forming] (MNXR484_i), EC 4.1.1.50
   H(+) + S-adenosyl-L-methionine ⇌ CO(2) + S-adenosylmethioninaminium  (intracellular)
   Genes: XALc_0287 or MetaCyc_GJN1_287_MONOMER

8. S-adenosylmethioninamine:putrescine 3-aminopropyltransferase (MNXR4892_i), EC 2.5.1.16
   H(+) + spermidine(3+) + 5'-S-methyl-5'-thioadenosine ⇌ putrescine + S-adenosylmethioninaminium  (intracellular)
   Genes: XALc_0362 or MetaCyc_GJN1_362_MONOMER

9. S-adenosylmethioninamine:spermidine 3-aminopropyltransferase (MNXR4895_i), EC 2.5.1.16, 2.5.1.22
   H(+) + 5'-S-methyl-5'-thioadenosine + spermine(4+) ⇌ spermidine(3+) + S-adenosylmethioninaminium  (intracellular)
   Genes: XALc_0362

10. S-Adenosyl-L-methionine:DNA (cytosine-5-)-methyltransferase (MNXR59724_i), EC 2.1.1.37
   H(+) + a DNA 5-methylcytosine + S-adenosyl-L-homocysteine ⇌ DNA-Cytosines + S-adenosyl-L-methionine  (intracellular)
   Genes: XALc_0203 or MetaCyc_GJN1_203_MONOMER

11. S-Adenosyl-L-methionine:L-homocysteine S-methyltransferase (MNXR2929_i), EC 2.1.1.-, 2.1.1.10
   H(+) + S-adenosyl-L-homocysteine + L-methionine zwitterion ⇌ homocysteine zwitterion + S-adenosyl-L-methionine  (intracellular)
   Genes: XALc_2486 or XALc_0169 or XALc_1766 or XALc_1767

12. S-Adenosyl-L-homocysteine hydrolase (MNXR578_i), EC 3.3.1.1
   S-adenosyl-L-homocysteine + H2O ⇌ homocysteine zwitterion + adenosine  (intracellular)
   Genes: XALc_2790 or MetaCyc_GJN1_2782_MONOMER

13. O4-succinyl-L-homoserine:hydrogen sulfide S-(3-amino-3-carboxypropyl)transferase (MNXR32404_i), EC 2.5.1.-, 2.5.1.48, 4.2.99.9
   O-succinyl-L-homoserinate(1-) + hydrogen sulfide ⇌ homocysteine zwitterion + succinate(2-)  (intracellular)
   Genes: XALc_2185

14. O-acetyl-L-homoserine acetate-lyase (L-homocysteine forming) (MNXR14935_i), EC 2.5.1.49
   H(+) + thioredoxin + trioxidosulfanidosulfate(1-) + O-acetyl-L-homoserine zwitterion ⇌ homocysteine zwitterion + thioredoxin disulfide + acetate + HSO(3)(-)  (intracellular)
   Genes: XALc_2185 or XALc_2367

15. O3-acetyl-L-serine:hydrogen-sulfide 2-amino-2-carboxyethyltransferase (MNXR30965_i), EC 2.5.1.47, 2.5.1.49, 2.5.1.65, 4.2.99.8
   acetate + L-cysteine zwitterion ⇌ O-acetyl-L-serine zwitterion + hydrogen sulfide  (intracellular)
   Genes: XALc_2522 or XALc_2730 or MetaCyc_GJN1_2722_MONOMER or MetaCyc_GJN1_2513_MONOMER

16. acetyl-CoA:L-serine O-acetyltransferase (MNXR4808_i), EC 2.3.1.30
   CoA + O-acetyl-L-serine zwitterion ⇌ acetyl-CoA(4-) + L-serine  (intracellular)

17. Acetyl-CoA:L-homoserine O-acetyltransferase (MNXR3046_i), EC 2.3.1.31
   CoA + O-acetyl-L-homoserine zwitterion ⇌ acetyl-CoA(4-) + L-homoserine zwitterion  (intracellular)
   Genes: XALc_1289 or XALc_2186 or MetaCyc_GJN1_2179_MONOMER or MetaCyc_GJN1_1288_MONOMER

18. L-Homoserine:NAD+ oxidoreductase (MNXR3044_i), EC 1.1.1.3
   H(+) + NADH(2-) + L-aspartate 4-semialdehyde ⇌ L-homoserine zwitterion + NAD(+)  (intracellular)
   Genes: XALc_1240 or XALc_2184

19. L-homoserine:NADP+ oxidoreductase (MNXR3045_i), EC 1.1.1.3
   H(+) + L-aspartate 4-semialdehyde + NADPH ⇌ L-homoserine zwitterion + NADP(+)  (intracellular)
   Genes: XALc_1240 or XALc_2184 or MetaCyc_GJN1_2177_MONOMER or MetaCyc_GJN1_1239_MONOMER

20. Succinyl-CoA:L-homoserine O-succinyltransferase (MNXR3051_i), EC 2.3.1.46
   CoA + O-succinyl-L-homoserinate(1-) ⇌ L-homoserine zwitterion + succinyl-CoA(5-)  (intracellular)
   Genes: XALc_2371

21. L-Aspartate-4-semialdehyde:NADP+ oxidoreductase (phosphorylating) (MNXR832_i), EC 1.2.1.11
   H(+) + 4-phosphonato-L-aspartic acid(2-) + NADPH ⇌ L-aspartate 4-semialdehyde + NADP(+) + phosphate  (intracellular)
   Genes: XALc_0981 or MetaCyc_GJN1_980_MONOMER

22. L-Serine hydro-lyase (MNXR4815_i), EC 4.3.1.17
   2-aminoacrylic acid + H2O ⇌ L-serine  (intracellular)
   Genes: XALc_2179

23. O3-Acetyl-L-serine acetate-lyase (adding hydrogen sulfide) (MNXR1354_i), EC 2.5.1.47, 2.5.1.48
   H(+) + S-sulfo-L-cysteine + acetate ⇌ trioxidosulfanidosulfate(1-) + O-acetyl-L-serine zwitterion  (intracellular)
   Genes: MetaCyc_GJN1_2722_MONOMER or MetaCyc_GJN1_2513_MONOMER

24. 3-Mercaptopyruvate:cyanide sulfurtransferase (MNXR5885_i), EC 2.8.1.2
   pyruvate + trioxidosulfanidosulfate(1-) ⇌ 3-mercaptopyruvate + HSO(3)(-)  (intracellular)
   Genes: XALc_1982

25. L-Cysteine hydrogen-sulfide-lyase (deaminating; pyruvate-forming) (MNXR32753_i), EC 4.1.99.1, 4.4.1.1, 4.4.1.8
   H2O + L-cysteine zwitterion ⇌ H(+) + NH4(+) + pyruvate + hydrogen sulfide  (intracellular)
   Genes: XALc_2712

26. O-acetyl-L-homoserine:hydrogen sulfide S-(3-amino-3-carboxypropyl)transferase (MNXR30666_i), EC 2.5.1.49, 4.2.99.10, 4.2.99.8
   O-acetyl-L-homoserine zwitterion + hydrogen sulfide ⇌ homocysteine zwitterion + acetate  (intracellular)
   Genes: XALc_2367 or XALc_2185 or MetaCyc_GJN1_2358_MONOMER

27. O-Acetyl-L-homoserine succinate-lyase (adding cysteine) (MNXR3488_i), EC 2.5.1.48, 2.5.1.49, 4.2.99.9
   H(+) + acetate + L-cystathionine dizwitterion ⇌ L-cysteine zwitterion + O-acetyl-L-homoserine zwitterion  (intracellular)
   Genes: XALc_2185

28. L-cystathionine cysteine-lyase (deaminating; 2-oxobutanoate-forming) (MNXR1358_i), EC 4.4.1.1
   H2O + L-cystathionine dizwitterion ⇌ NH4(+) + 2-oxobutanoate + L-cysteine zwitterion  (intracellular)
   Genes: XALc_2712 or MetaCyc_GJN1_2704_MONOMER

29. O-Succinyl-L-homoserine succinate-lyase (deaminating; 2-oxobutanoate-forming) (MNXR4845_i), EC 2.5.1.48, 4.2.99.9
   H(+) + H2O + O-succinyl-L-homoserinate(1-) ⇌ 2 H(+) + NH4(+) + 2-oxobutanoate + succinate(2-)  (intracellular)
   Genes: XALc_2185 or MetaCyc_GJN1_2362_MONOMER

30. L-Cystine L-Cysteine-lyase (deaminating) (MNXR1351_i), EC 4.4.1.1, 4.4.1.8
   H2O + L-cystine zwitterion ⇌ NH4(+) + pyruvate + 3-disulfanyl-L-alanine zwitterion  (intracellular)
   Genes: XALc_2712

31. L-Methionine:oxygen oxidoreductase (deaminating) (MNXR10201_i), EC 1.4.3.2
   H2O + dioxygen + L-methionine zwitterion ⇌ NH4(+) + hydrogen peroxide + 4-methylthio-2-oxobutanoate  (intracellular)
   Genes: XALc_0018

32. 1,2-dihydroxy-5-(methylthio)pent-1-en-3-one:oxygen oxidoreductase (formate-forming) (MNXR57228_i), EC 1.13.11.54
   H(+) + 4-methylthio-2-oxobutanoate + formate ⇌ dioxygen + 1,2-dihydroxy-3-keto-5-methylthiopentene  (intracellular)
   Genes: XALc_1321

33. 1,2-dihydroxy-5-(methylthio)pent-1-en-3-one:oxygen oxidoreductase (formate- and CO-forming) (MNXR60401_i), EC 1.13.11.53
   H(+) + dioxygen + 1,2-dihydroxy-3-keto-5-methylthiopentene ⇌ H(+) + 3-(methylthio)propionate + carbon monoxide(1+) + formate  (intracellular)
   Genes: XALc_1321

34. 2-hydroxy-5-(methylthio)-3-oxopent-1-enyl phosphate phosphohydrolase (MNXR57244_i), EC 3.1.3.77, 3.1.3.87
   H2O + 5-(methylsulfanyl)-2,3-dioxopentyl phosphate(2-) ⇌ H(+) + 1,2-dihydroxy-3-keto-5-methylthiopentene + phosphate  (intracellular)
   Genes: XALc_1320

35. L-cystathionine L-homocysteine-lyase (deaminating; pyruvate-forming) (MNXR1361_i), EC 4.4.1.8
   H2O + L-cystathionine dizwitterion ⇌ homocysteine zwitterion + NH4(+) + pyruvate  (intracellular)
   Genes: MetaCyc_GJN1_2358_MONOMER

36. Trimethylaminoacetate:L-homosysteine S-methyltransferase (MNXR949_i), EC 2.1.1.5
   homocysteine zwitterion + betaine ⇌ N,N-dimethylglycine zwitterion + L-methionine zwitterion  (intracellular)
   Genes: XALc_0169 or XALc_1766 or XALc_1767 or XALc_2486

37. S-(5-deoxy-D-ribos-5-yl)-L-homocysteine homocysteine-lyase [(4S)-4,5-dihydroxypentan-2,3-dione-forming] (MNXR4623_i), EC 4.4.1.21
   homocysteine zwitterion + (S)-4,5-dihydroxypentane-2,3-dione ⇌ S-(5-deoxy-D-ribos-5-yl)-L-homocysteine zwitterion  (intracellular)

38. S-Adenosyl-L-homocysteine homocysteinylribohydrolase (MNXR579_i), EC 3.2.2.9
   adenine + S-(5-deoxy-D-ribos-5-yl)-L-homocysteine zwitterion ⇌ S-adenosyl-L-homocysteine + H2O  (intracellular)

39. O-Succinyl-L-homoserine succinate-lyase (adding cysteine) (MNXR4843_i), EC 2.5.1.48, 4.2.99.9
   H(+) + succinate(2-) + L-cystathionine dizwitterion ⇌ L-cysteine zwitterion + O-succinyl-L-homoserinate(1-)  (intracellular)
   Genes: XALc_2185 or MetaCyc_GJN1_2362_MONOMER

40. ATP:L-aspartate 4-phosphotransferase (MNXR861_i), EC 2.7.2.4
   ATP + L-aspartate(1-) ⇌ 4-phosphonato-L-aspartic acid(2-) + ADP  (intracellular)
   Genes: XALc_1038 or XALc_1240 or MetaCyc_GJN1_1037_MONOMER

41. S-methyl-5-thio-D-ribulose-1-phosphate hydro-lyase (MNXR3469_i), EC 4.2.1.109
   H2O + 5-(methylsulfanyl)-2,3-dioxopentyl phosphate(2-) ⇌ S-methyl-5-thio-D-ribulose 1-phosphate(2-)  (intracellular)
   Genes: XALc_1322

42. 5-Methylthio-5-deoxy-D-ribose-1-phosphate ketol-isomerase (MNXR3650_i), EC 5.3.1.23
   S-methyl-5-thio-alpha-D-ribose 1-phosphate(2-) ⇌ S-methyl-5-thio-D-ribulose 1-phosphate(2-)  (intracellular)
   Genes: XALc_1726 or MetaCyc_GJN1_1723_MONOMER

43. S-methyl-5'-thioadenosine:phosphate S-methyl-5-thio-alpha-D-ribosyl-transferase (MNXR3639_i), EC 2.4.2.28
   adenine + S-methyl-5-thio-alpha-D-ribose 1-phosphate(2-) ⇌ 5'-S-methyl-5'-thioadenosine + phosphate  (intracellular)
   Genes: XALc_2532

Genes: XALc_2713, MetaCyc_GJN1_2722_MONOMER, MetaCyc_GJN1_2705_MONOMER, XALc_2712, MetaCyc_GJN1_2704_MONOMER, XALc_1038, XALc_1240, MetaCyc_GJN1_1037_MONOMER, XALc_0981, MetaCyc_GJN1_980_MONOMER, XALc_2184, MetaCyc_GJN1_2177_MONOMER, MetaCyc_GJN1_1239_MONOMER, XALc_0018, XALc_1321, XALc_1322, XALc_1726, MetaCyc_GJN1_1723_MONOMER, XALc_2532, XALc_0362, MetaCyc_GJN1_362_MONOMER, XALc_0287, MetaCyc_GJN1_287_MONOMER, XALc_1766, XALc_1767, XALc_0169, XALc_2486, MetaCyc_GJN1_1763_MONOMER, MetaCyc_GJN1_1764_MONOMER, MetaCyc_GJN1_169_MONOMER, XALc_2787, MetaCyc_GJN1_2779_MONOMER, XALc_2790, MetaCyc_GJN1_2782_MONOMER, XALc_0203, MetaCyc_GJN1_203_MONOMER, XALc_2185, XALc_1320, XALc_2522, XALc_2730, MetaCyc_GJN1_2513_MONOMER, XALc_2179, XALc_1982, XALc_1289, XALc_2186, MetaCyc_GJN1_2179_MONOMER, MetaCyc_GJN1_1288_MONOMER, XALc_2371, MetaCyc_GJN1_2362_MONOMER, XALc_2367, MetaCyc_GJN1_2358_MONOMER, MetaCyc_GJN1_870_MONOMER, MetaCyc_GJN1_2570_MONOMER